biotin biosynthesis from 8-amino-7-oxononanoate I

Organism: Prunus persica
Source: PpersicaCyc enzyme list, placed on PMN pathways by enzyme name (computationally predicted pathway/genome database)

Identifier: PWY0-1507
Synonyms: biotin biosynthesis from 7-keto-8-aminopelargonate
Pathway class: Biotin Biosynthesis
Linked pathways: (8S)-8-amino-7-oxononanoate -> 8-amino-7-oxononanoate biosynthesis I; (8S)-8-amino-7-oxononanoate -> 8-amino-7-oxononanoate biosynthesis I
Evidence in the reference record: experimental

Summary (from the reference record of this pathway):
General information: biotin is a water soluble, heterocyclic cofactor for a small number of enzymes that facilitate the transfer of CO2 during carboxylation, decarboxylation and transcarboxylation reactions involved in fatty acid and carbohydrate metabolism [PMID 11706201, 15012185]. The biotin-requiring enzymes identified so far (including acetyl-CoA carboxylase, CPLX-6021, propionyl-CoA carboxylase, and pyruvate carboxylase) play essential roles in cell metabolism [PMID 8676868]. Biotin may also have functions in metabolism other than its mere catalytic role as an enzyme cofactor. It has been shown that biotin also carries out non-catalytic functions in the expression of methylcrotonyl-CoA carboxylase in Arabidopsis biotin-auxotroph mutants, by modulating and regulating gene expression [PMID 12644697]. Biotin biosynthesis is found in plants, bacteria (see BIOTIN-SYNTHESIS-PWY) and certain fungi. Although animals and most fungi cannot synthesize their own biotin, a daily intake is required for normal growth and development [PMID 11322938]. The biotin biosynthetic pathway has been explored in detail in bacteria (BIOTIN-SYNTHESIS-PWY). The ongoing success in sequencing whole genomes from other organisms has provided evidence that the general steps in bacterial biotin synthesis are conserved in plants [PMID 11322938]. About this pathway: The biotin pathway has been investigated using biotin-auxotroph mutants of bacteria and Arabidopsis thaliana. In Arabidopsis it could be shown that two enzymes correspond to certain mutations bio1 which has been shown to encode the biotin biosynthetic enzyme 7, 8-diaminopelargonic acid aminotransferase [PMID 8676868] and bio2 which encodes for the biotin synthase [PMID 8680961]. Biotin synthase is regarded as a key enzyme of the pathway. Despite of extensive studies the catalytic mechanism of this last step remains enigmatic and all the components involved in the reaction are not known yet. The reaction involves the insertion of a sulfur atom between the C 6 and C 9 of the imidazolidone ring of dethiobiotin and requires S-adenosyl-methionine (AdoMet) and a physiological reduction system to assemble the thiophene ring of biotin [PMID 0009501126]. During the reaction a radical species is generated by the reductive cleavage of AdoMet to introduce sulfur into dethiobiotin [PMID 11322938, 12714594]. The source of the sulfur in plants is not yet established but it has been proposed that biotin synthase itself may act as immediate sulfur donor hence proposing that biotin synthase is a reactant as well as a catalyst [PMID 9920791]. However, the biotin synthase activity could be clearly demonstrated in Arabidopsis utilizing the synthase and accessory proteins from E. coli [PMID 11706201]. It has been shown that mitochondrial components are necessary for the function of the enzyme, acting similar to the flavodoxin reduction system found in E. coli. The mitochondrial components identified were adrenodoxin, adrenodoxin reductase and cystein desulfurase (Nfs1) which proved to be essential for the plant biotin synthase reaction and accommodates the cellular location of the enzyme [PMID 12714594]. While the plant pathway is very similar to the bacterial one, a stable intermediate (9-mercaptodethiobiotin) was identified from cell cultures of lavender which differs from the pathway found in bacterial cells [PMID 8223585]. This compound is involved in the last step in biotin biosynthesis. The reaction, catalyzed by biotin synthase, is very complex and not yet fully understood. Furthermore, biotin synthase is the only enzyme of the pathway which has been investigated in plants on the molecular level [PMID 8680961, 9428635, 11706201, 12714594]. The enzyme catalyzing the first committed step of the biotin biosynthesis, i.e. 8-amino-7-oxononanoate synthase (AtbioF) is localised in the cytosol and not in the mitochondrium as is the last enzyme of the pathway biotin synthase. That strongly indicates that this pathway is compartimentalized which is also in contrast to the bacterial variant [PMID 16299174]. This complex spatial organization of biotin metabolism is comparable to the tetrahydrofolate biosynthesis (tetrahydrofolate biosynthesis II), another vitamin synthesized only by plants and microorganisms.

Reactions in order:
1. S-adenosyl-L-methionine + (8S)-8-amino-7-oxononanoate <=> S-adenosyl-4-methylsulfanyl-2-oxobutanoate + (7R,8S)-diaminononanoate (EC 2.6.1.62; DAPASYN-RXN)
   enzyme: 7,8-diaminopelargonic acid synthase, encoded by Prupe.1G089300
2. (7R,8S)-diaminononanoate + CO2 + ATP => dethiobiotin + phosphate + ADP + 3 H+ (EC 6.3.3.3; DETHIOBIOTIN-SYN-RXN)
   enzyme: dethiobiotin synthetase, encoded by Prupe.1G089300
3. 2 S-adenosyl-L-methionine + a sulfurated [sulfur carrier] + dethiobiotin + 2 reduced [2Fe-2S] ferredoxin => an unsulfurated [sulfur carrier] + biotin + 2 5'-deoxyadenosine + 2 L-methionine + 2 oxidized [2Fe-2S] ferredoxin (EC 2.8.1.6; 2.8.1.6-RXN)
   enzyme: biotin synthase, encoded by Prupe.6G213300, Prupe.7G000600, Prupe.7G225700, Prupe.1G186700, Prupe.8G188900, Prupe.3G035900

Genes (7): Prupe.1G089300, Prupe.6G213300, Prupe.7G000600, Prupe.7G225700, Prupe.1G186700, Prupe.8G188900, Prupe.3G035900
